5-methoxycarbonylmethyl-2-thiouridine-tRNA biosynthesis in Aureobasidium pullulans EXF-150

Class: tRNA modification. Proteins placed by automatic annotation (unreviewed entries).

Member: molybdopterin-synthase adenylyltransferase (EC 2.7.7.80); molybdopterin synthase sulfurtransferase (EC 2.8.1.11). Genes: uba4 (M438DRAFT_262556, A0A074Y4R8)
  [molybdopterin-synthase sulfur-carrier protein]-C-terminal Gly-Gly + ATP + H(+) = [molybdopterin-synthase sulfur-carrier protein]-C-terminal Gly-Gly-AMP + diphosphate [RHEA:43616]
  [molybdopterin-synthase sulfur-carrier protein]-C-terminal Gly-Gly-AMP + S-sulfanyl-L-cysteinyl-[cysteine desulfurase] + AH2 = [molybdopterin-synthase sulfur-carrier protein]-C-terminal-Gly-aminoethanethioate + L-cysteinyl-[cysteine desulfurase] + A + AMP + 2 H(+) [RHEA:48612]
Member: tRNA carboxymethyluridine synthase (EC 2.3.1.311). Genes: M438DRAFT_308981 (A0A074Y5R4)
  uridine(34) in tRNA + acetyl-CoA + S-adenosyl-L-methionine + H2O = 5-(carboxymethyl)uridine(34) in tRNA + 5'-deoxyadenosine + L-methionine + CoA + 2 H(+) [RHEA:61020]
Other members. Genes: M438DRAFT_278370 (A0A074X9Y4), M438DRAFT_404818 (A0A074XIK9), M438DRAFT_332916 (A0A074XNM2), M438DRAFT_79887 (A0A074XRI1), M438DRAFT_312593 (A0A074XVU3), NCS2 (M438DRAFT_265985, A0A074XXN2), URM1 (M438DRAFT_310302, A0A074Y1Z7), NCS6 (M438DRAFT_371925, A0A074YKV6)
